Prephenate biosynthesis in Desulfurivibrio alkaliphilus AHT 2

Class: Metabolic intermediate biosynthesis. Proteins placed by automatic annotation (unreviewed entries).

Sub-pathway: prephenate from chorismate
Step 1 of 1: chorismate mutase (EC 5.4.99.5); prephenate dehydratase (EC 4.2.1.51). Genes: DaAHT2_0619 (D6Z170)
  chorismate = prephenate [RHEA:13897]
  prephenate + H(+) = 3-phenylpyruvate + CO2 + H2O [RHEA:21648]
